MapMan bin: Multi-process regulation > ROP-GTPase regulatory system > RopGAP GTPase-activating activities
Species: Solanum tuberosum
Database: MapMan bin assignment (Mercator4 v7, UniTato)
Identifier: 27.5.2
Parent bin: Multi-process regulation > ROP-GTPase regulatory system
Child terms with annotated genes: Multi-process regulation > ROP-GTPase regulatory system > RopGAP GTPase-activating activities > ROP-activating protein *(RopGAP) (5); Multi-process regulation > ROP-GTPase regulatory system > RopGAP GTPase-activating activities > ROP-activating protein *(RenGAP) (5); Multi-process regulation > ROP-GTPase regulatory system > RopGAP GTPase-activating activities > regulatory protein *(ARO) of RenGAP activity (5)

Multi-process regulation > ROP-GTPase regulatory system > RopGAP GTPase-activating activities > ROP-activating protein *(RopGAP) (5):
Soltu.DM.01G035530 Soltu.DM.06G034960 Soltu.DM.09G003060 Soltu.DM.09G022690 Soltu.DM.11G021940

Multi-process regulation > ROP-GTPase regulatory system > RopGAP GTPase-activating activities > ROP-activating protein *(RenGAP) (5):
- Soltu.DM.01G005570
- Soltu.DM.04G030760
- Soltu.DM.11G018930
- Soltu.DM.11G018940
- Soltu.DM.07G009190

Multi-process regulation > ROP-GTPase regulatory system > RopGAP GTPase-activating activities > regulatory protein *(ARO) of RenGAP activity (5):
Soltu.DM.03G026010, Soltu.DM.02G005840, Soltu.DM.02G023810, Soltu.DM.03G003650, Soltu.DM.01G050860
